# Solute transport > channels > MCU calcium uniporter complex

Organism: Arabidopsis thaliana
Source: MapMan bin assignment (Mercator4 X4, Ensembl Plants 39)

Solute transport > channels > MCU calcium uniporter complex > MCU channel component (6):
AT1G09575, AT1G57610, AT2G23790, AT4G36820, AT5G42610, AT5G66650

Solute transport > channels > MCU calcium uniporter complex > MICU regulator component (1):
- AT4G32060 (calcium-binding EF hand family protein)

Identifier: 24.3.15
Parent bin: Solute transport > channels
Child terms with annotated genes: Solute transport > channels > MCU calcium uniporter complex > MCU channel component (6); Solute transport > channels > MCU calcium uniporter complex > MICU regulator component (1)
